PpGpp biosynthesis in Streptococcus mutans UA159

Class: Purine metabolism. Proteins placed by automatic annotation (unreviewed entries).

Sub-pathway: ppGpp from GTP
Step 1 of 2: GTP diphosphokinase (EC 2.7.6.5). Genes: relA (SMU_2044, Q8DS07)
  GTP + ATP = guanosine 3'-diphosphate 5'-triphosphate + AMP [RHEA:22088]

Not placed at a step:
Other members. Genes: SMU_1206c (Q8DTW4), SMU_1046c (Q8DU97), SMU_926 (Q8DUK1)
